Organism: Homo sapiens
Evidence: text mining, prediction, high-throughput screens or automatic expansion of pathway diagrams; not curated as such by hand

Text-mined or predicted regulation:
Transcription factors without a cited paper, each regulates transcription of [this gene product]: CEBPA, CTCF, E2F1, EGR1, ETS1, FOS, FOXA1, FOXP1, GATA3, HNF4A, RUNX1, STAT1, TFAP2C, TP53, VDR [PAZAR, DoRothEA confidence D]; FLI1 [ReMap, DoRothEA confidence D]

Target: ARMC2
Identifier: Q8NEN0
Protein name: Armadillo repeat-containing protein 2